Pathway: Bacterial secretion system - Acinetobacter sp. BHS4
KEGG pathway acie03070
Organism: Acinetobacter sp. BHS4 (Prokaryotes > Bacteria > other Gammaproteobacteria > Acinetobacter)
The steps and any description are KEGG's general ones. This genome's genes are matched to them by orthology.
Class: Environmental Information Processing > Membrane transport

Gram-negative bacteria secrete a wide range of proteins whose functions include biogenesis of organelles, such as pilli and flagella, nutrient acquisition, virulence, and efflux of drugs and other toxins. Six distinct secretion systems have been shown to mediate protein export through the inner and outer membranes of Gram-negative bacteria. These pathways are highly conserved throughout the Gram-negative bacterial species. In Gram-positive bacteria, secreted proteins are commonly translocated across the single membrane by the Sec pathway or the two-arginine (Tat) pathway.

## Genes
* KIP84_04495: TolC family protein [K12340]
* KIP84_17310: TolC family outer membrane protein [K12340]
* gspD (KIP84_17240): type II secretion system secretin GspD [K02453]
* KIP84_17245: general secretion pathway protein [K02452]
* gspF (KIP84_16735): type II secretion system inner membrane protein GspF [K02455]
* KIP84_09635: type II secretion system protein [K02456]
* gspG (KIP84_16730): type II secretion system major pseudopilin GspG [K02456]
* gspI (KIP84_09630): type II secretion system minor pseudopilin GspI [K02458]
* gspJ (KIP84_09625): type II secretion system minor pseudopilin GspJ [K02459]
* gspK (KIP84_09620): type II secretion system minor pseudopilin GspK [K02460]
* KIP84_06010: general secretion pathway protein GspL [K02461]
* KIP84_05820: type II/IV secretion system protein [K02454; EC 7.4.2.8]
* gspE (KIP84_15315): type II secretion system ATPase GspE [K02454; EC 7.4.2.8]
* secD (KIP84_02845): protein translocase subunit SecD [K03072]
* secF (KIP84_02840): protein translocase subunit SecF [K03074]
* secE (KIP84_17190): preprotein translocase subunit SecE [K03073]
* secG (KIP84_16925): preprotein translocase subunit SecG [K03075]
* secY (KIP84_02300): preprotein translocase subunit SecY [K03076]
* yajC (KIP84_02850): preprotein translocase subunit YajC [K03210]
* yidC (KIP84_18660): membrane protein insertase YidC [K03217]
* secA (KIP84_03115): preprotein translocase subunit SecA [K03070; EC 7.4.2.8]
* ftsY (KIP84_07730): signal recognition particle-docking protein FtsY [K03110]
* secB (KIP84_15930): protein-export chaperone SecB [K03071]
* ffh (KIP84_14580): signal recognition particle protein [K03106; EC 3.6.5.4]
* KIP84_16230: Sec-independent protein translocase subunit TatA [K03116]
* tatB (KIP84_16235): Sec-independent protein translocase protein TatB [K03117]
* tatC (KIP84_16240): twin-arginine translocase subunit TatC [K03118]
* tssI (KIP84_11115): type VI secretion system tip protein VgrG [K11904]
* KIP84_11135: type VI secretion system tip protein VgrG [K11904]
* KIP84_13940: type VI secretion system tip protein VgrG [K11904]
* KIP84_18135: type VI secretion system tip protein VgrG [K11904]
* KIP84_11085: type VI secretion system tube protein Hcp [K11903]
* tssM (KIP84_11060): type VI secretion system membrane subunit TssM [K11891]
* icmH (KIP84_11025): type IVB secretion system protein IcmH/DotU [K11892]
* tssH (KIP84_11040): type VI secretion system ATPase TssH [K11907]
